L-isoleucine biosynthesis in Caballeronia humi

Class: Amino-acid biosynthesis. Proteins placed by automatic annotation (unreviewed entries).

Sub-pathway: 2-oxobutanoate from L-threonine
Step 1 of 1: threonine ammonia-lyase (EC 4.3.1.19). Genes: ilvA (AWB65_00407, A0A158EZS3)
  L-threonine = 2-oxobutanoate + NH4(+) [RHEA:22108]

Sub-pathway: L-isoleucine from 2-oxobutanoate
Step 1 of 4: acetolactate synthase (EC 2.2.1.6). Genes: AWB65_04228 (A0A158I5P5), AWB65_04227 (A0A158I6B8), AWB65_06526 (A0A158JF41)
  2 pyruvate + H(+) = (2S)-2-acetolactate + CO2 [RHEA:25249]
Step 2 of 4: ketol-acid reductoisomerase (NADP(+)) (EC 1.1.1.86); ketol-acid reductoisomerase [NAD(P)(+)] (EC 1.1.1.383). Genes: ilvC (AWB65_04226, A0A158I624)
  (2R)-2,3-dihydroxy-3-methylbutanoate + NADP(+) = (2S)-2-acetolactate + NADPH + H(+) [RHEA:22068]
  (2R,3R)-2,3-dihydroxy-3-methylpentanoate + NADP(+) = (S)-2-ethyl-2-hydroxy-3-oxobutanoate + NADPH + H(+) [RHEA:13493]
Step 3 of 4: dihydroxy-acid dehydratase (EC 4.2.1.9). Genes: ilvD (AWB65_00146, A0A158ES51)
  (2R)-2,3-dihydroxy-3-methylbutanoate = 3-methyl-2-oxobutanoate + H2O [RHEA:24809]
  (2R,3R)-2,3-dihydroxy-3-methylpentanoate = (S)-3-methyl-2-oxopentanoate + H2O [RHEA:27694]
Step 4 of 4: branched-chain-amino-acid transaminase (EC 2.6.1.42). Genes: ilvE (AWB65_04275, A0A158I5Y1)
  L-leucine + 2-oxoglutarate = 4-methyl-2-oxopentanoate + L-glutamate [RHEA:18321]
  L-valine + 2-oxoglutarate = 3-methyl-2-oxobutanoate + L-glutamate [RHEA:24813]
  L-isoleucine + 2-oxoglutarate = (S)-3-methyl-2-oxopentanoate + L-glutamate [RHEA:24801]
